Lipoate biosynthesis in Paenisporosarcina cavernae K2R23-3

Genome GCF_003595195.1 (Bacilli); 2 of 3 orthologous groups present.

- LipA, Lipoate synthase (COG0320; EC 2.8.1.8): D3873_RS08825 (WP_119883707.1, 307 aa)
  [[Fe-S] cluster scaffold protein carrying a second [4Fe-4S](2+) cluster] + N(6)-octanoyl-L-lysyl-[protein] + 2 oxidized [2Fe-2S]-[ferredoxin] + 2 S-adenosyl-L-methionine + 4 H(+) = [[Fe-S] cluster scaffold protein] + N(6)-[(R)-dihydrolipoyl]-L-lysyl-[protein] + 4 Fe(3+) + 2 hydrogen sulfide + 2 5'-deoxyadenosine + 2 L-methionine + 2 reduced [2Fe-2S]-[ferredoxin]
- LplA, Lipoate-protein ligase A (COG0095; EC 6.3.1.20): D3873_RS02425 (WP_119882525.1, 276 aa), D3873_RS06535 (WP_119883295.1, 278 aa), D3873_RS09850 (WP_119883876.1, 330 aa)
  L-lysyl-[lipoyl-carrier protein] + (R)-lipoate + ATP = N(6)-[(R)-lipoyl]-L-lysyl-[lipoyl-carrier protein] + AMP + diphosphate + H(+)
Not found in this genome: LipB (COG0321)
